Metabolic network seed_Seed158879_1 of Staphylococcus aureus (strain N315): one group of reactions.

- 2,3,4,5-Tetrahydrodipicolinate:NADP+ oxidoreductase (rxn02929): NADP(+) + (S)-2,3,4,5-tetrahydrodipicolinate <=> NADPH + H(+) + (S)-2,3-dihydrodipicolinate [cytoplasm]. Genes: peg.1271
- 2'-Deoxyadenosine 5'-diphosphate:oxidized-thioredoxin 2'-oxidoreductase (rxn05231): ADP + Thioredoxin => trdox + dADP + H2O [cytoplasm]. Genes: peg.2684 and peg.701 and peg.703
- 2'-Deoxyguanosine 5'-diphosphate:oxidized-thioredoxin 2'-oxidoreductase (rxn05233): GDP + Thioredoxin => dGDP + trdox + H2O [cytoplasm]. Genes: peg.2684 and peg.701 and peg.703
- 2'-Deoxycytidine diphosphate:oxidized-thioredoxin 2'-oxidoreductase (rxn06076): CDP + Thioredoxin => dCDP + trdox + H2O [cytoplasm]. Genes: peg.2684 and peg.701 and peg.703
- 2'-Deoxyuridine 5'-diphosphate:oxidized-thioredoxin 2'-oxidoreductase (rxn06075): UDP + Thioredoxin => dUDP + trdox + H2O [cytoplasm]. Genes: peg.2684 and peg.701 and peg.703
- 2'-Deoxyadenosine 5'-triphosphate:oxydized-thioredoxin 2'-oxidoreductase (rxn05232): ATP + Thioredoxin => dATP + trdox + H2O [cytoplasm]. Genes: peg.2497
- 2'-Deoxyguanosine 5'-triphosphate:oxydized-thioredoxin 2'-oxidoreductase (rxn05234): GTP + Thioredoxin => dGTP + trdox + H2O [cytoplasm]. Genes: peg.2497
- 2'-Deoxyuridine 5'-triphosphate:oxydized-thioredoxin 2'-oxidoreductase (rxn05235): CTP + Thioredoxin => dCTP + trdox + H2O [cytoplasm]. Genes: peg.2497
- 2'-Deoxyuridine 5'-triphosphate:oxydized-thioredoxin 2'-oxidoreductase (rxn05236): UTP + Thioredoxin => dUTP + trdox + H2O [cytoplasm]. Genes: peg.2497
- Formate:NAD+ oxidoreductase (rxn00371): NAD(+) + formate => NADH + CO2 [cytoplasm]. Genes: peg.175 or peg.2155 or peg.2184

Group: Oxidoreductases: acting on CH or CH2 groups (EC 1.17)
